MapMan bin: Amino acid metabolism > biosynthesis > shikimate family > tryptophan > anthranilate synthase heterodimer
Species: Pisum sativum
Database: MapMan bin assignment (PLAZA 5.0)
Identifier: 4.1.5.3.1
Parent bin: Amino acid metabolism > biosynthesis > shikimate family > tryptophan
Child terms with annotated genes: Amino acid metabolism > biosynthesis > shikimate family > tryptophan > anthranilate synthase heterodimer > subunit alpha (2); Amino acid metabolism > biosynthesis > shikimate family > tryptophan > anthranilate synthase heterodimer > subunit beta (1)

Amino acid metabolism > biosynthesis > shikimate family > tryptophan > anthranilate synthase heterodimer > subunit alpha (2):
- Psat6g233840
- Psat5g126520

Amino acid metabolism > biosynthesis > shikimate family > tryptophan > anthranilate synthase heterodimer > subunit beta (1):
Psat6g095080
